One subsystem of EMBL GEMs Deinococcus murrayi DSM 11303, a genome-scale metabolic model of Deinococcus murrayi DSM 11303: 10 reactions and 8 genes.
The model file names no subsystems; reactions are grouped by the subsystem or pathway that their identifiers have in BiGG, VMH, KEGG or MetaCyc, so a group may be only a fragment of its pathway.

- NADP+ + Beta D glucose 6 phosphate → 6-phospho-D-glucono-1,5-lactone + H+ + NADPH in the cytosol. Beta-D-Glucose-6-phosphate NADP+ 1-oxoreductase (EC 1.1.1.49), encoded by WP_051363441.1.
- D-Glucose 6-phosphate + NADP+ ⇌ 6-phospho-D-glucono-1,5-lactone + H+ + NADPH in the cytosol. Glucose 6-phosphate dehydrogenase (EC 1.1.1.49), encoded by WP_051363441.1.
- 6-Phospho-D-gluconate + NADP+ → CO2 + NADPH + D-Ribulose 5-phosphate in the cytosol. Phosphogluconate dehydrogenase (EC 1.1.1.44), encoded by WP_027460225.1.
- D-Ribulose 5-phosphate ⇌ D-Xylulose 5-phosphate in the cytosol. Ribulose 5-phosphate 3-epimerase (EC 5.1.3.1), encoded by WP_027460995.1.
- Alpha-D-Ribose 5-phosphate + D-Xylulose 5-phosphate ⇌ Glyceraldehyde 3-phosphate + Sedoheptulose 7-phosphate in the cytosol. Transketolase (EC 2.2.1.1), encoded by WP_027460599.1.
- Glyceraldehyde 3-phosphate + Sedoheptulose 7-phosphate ⇌ D-Erythrose 4-phosphate + D-Fructose 6-phosphate in the cytosol. Transaldolase (EC 2.2.1.2), encoded by WP_027460295.1.
- Sedoheptulose 1,7-bisphosphate ⇌ Dihydroxyacetone phosphate + D-Erythrose 4-phosphate in the cytosol. Sedoheptulose 1,7-bisphosphate D-glyceraldehyde-3-phosphate-lyase (EC 4.1.2.13), encoded by WP_027459827.1.
- D-Erythrose 4-phosphate + D-Xylulose 5-phosphate ⇌ D-Fructose 6-phosphate + Glyceraldehyde 3-phosphate in the cytosol. Transketolase (EC 2.2.1.1), encoded by WP_027460599.1.
- ATP + Sedoheptulose 7-phosphate → ADP + H+ + Sedoheptulose 1,7-bisphosphate in the cytosol. Phosphofructokinase (s7p) (EC 2.7.1.11), encoded by WP_034402279.1.
- H2O + Sedoheptulose 1,7-bisphosphate → Phosphate + Sedoheptulose 7-phosphate in the cytosol. Sedoheptulose-bisphosphatase (EC 3.1.3.37), encoded by WP_027459987.1.

Genes: WP_027459827.1, WP_051363441.1, WP_027460225.1, WP_034402279.1, WP_027460995.1, WP_027459987.1, WP_027460295.1, WP_027460599.1

Subsystem: Pentose phosphate pathway